L-kynurenine degradation in Strongyloides ratti

Class: Amino-acid degradation. Proteins placed by automatic annotation (unreviewed entries).

Sub-pathway: L-alanine and anthranilate from L-kynurenine
Step 1 of 1: kynureninase (EC 3.7.1.3). Genes: SRAE_1000028400 (A0A090MU59)
  3-hydroxy-L-kynurenine + H2O = 3-hydroxyanthranilate + L-alanine + H(+) [RHEA:25143]
  L-kynurenine + H2O = anthranilate + L-alanine + H(+) [RHEA:16813]
